Organism: Musa acuminata
Source: MapMan bin assignment (PLAZA 5.0)

Genes assigned to this bin (1):
- Ma10_g02870

MapMan bin: RNA processing > organelle machinery > pre-mRNA splicing > plastidial RNA splicing > group-II intron splicing > splicing factor (PBF2)
Identifier: 16.11.4.1.1.12
Parent bin: RNA processing > organelle machinery > pre-mRNA splicing > plastidial RNA splicing > group-II intron splicing
